Malonyl-CoA biosynthesis in Enterovirga aerilata

Class: Lipid metabolism. Proteins placed by automatic annotation (unreviewed entries).

Sub-pathway: malonyl-CoA from acetyl-CoA
Step 1 of 1: biotin carboxylase (EC 6.3.4.14). Genes: accC (HJG44_19680, A0A849I9S1)
  N(6)-biotinyl-L-lysyl-[protein] + hydrogencarbonate + ATP = N(6)-carboxybiotinyl-L-lysyl-[protein] + ADP + phosphate + H(+) [RHEA:13501]
Step 1 of 1: acetyl-CoA carboxytransferase (EC 2.1.3.15). Genes: accD (HJG44_02250, A0A849I0X3), accA (HJG44_01475, A0A849I4T0)
  N(6)-carboxybiotinyl-L-lysyl-[protein] + acetyl-CoA = N(6)-biotinyl-L-lysyl-[protein] + malonyl-CoA [RHEA:54728]
